Organism: Lotus japonicus
Source: MapMan bin assignment (MapMan store resource 543)

Genes assigned to this bin (2):
- lotjagi2g1v0360800
- lotjagi3g1v0161500

MapMan bin: Multi-process regulation > SnRK1-kinase regulatory system > regulatory protein kinase (GRIK) of SnRK1 complex
Identifier: 27.3.2
Parent bin: Multi-process regulation > SnRK1-kinase regulatory system
